Organism: Streptomyces sporangiiformans. Proteins placed by automatic annotation (unreviewed entries).

Member: D-alanine--D-alanine ligase (EC 6.3.2.4). Genes: ddl (FGD71_007340, A0A505DNP8)
  2 D-alanine + ATP = D-alanyl-D-alanine + ADP + phosphate + H(+) [RHEA:11224]
Member: UDP-N-acetylmuramate dehydrogenase (EC 1.3.1.98). Genes: murB (FGD71_024275, A0A505DGQ1)
  UDP-N-acetyl-alpha-D-muramate + NADP(+) = UDP-N-acetyl-3-O-(1-carboxyvinyl)-alpha-D-glucosamine + NADPH + H(+) [RHEA:12248]
Member: UDP-N-acetylmuramoyl-L-alanine--D-glutamate ligase (EC 6.3.2.9). Genes: murD (FGD71_037560, A0A505D0E5)
  UDP-N-acetyl-alpha-D-muramoyl-L-alanine + D-glutamate + ATP = UDP-N-acetyl-alpha-D-muramoyl-L-alanyl-D-glutamate + ADP + phosphate + H(+) [RHEA:16429]
Member: UDP-N-acetylglucosamine 1-carboxyvinyltransferase (EC 2.5.1.7). Genes: murA (FGD71_021525, A0A505DHV4)
  phosphoenolpyruvate + UDP-N-acetyl-alpha-D-glucosamine = UDP-N-acetyl-3-O-(1-carboxyvinyl)-alpha-D-glucosamine + phosphate [RHEA:18681]
Member: UDP-N-acetylmuramate--L-alanine ligase (EC 6.3.2.8). Genes: murC (FGD71_006635, A0A505DNY9)
  UDP-N-acetyl-alpha-D-muramate + L-alanine + ATP = UDP-N-acetyl-alpha-D-muramoyl-L-alanine + ADP + phosphate + H(+) [RHEA:23372]
Member: UDP-N-acetylmuramoyl-L-alanyl-D-glutamate--2,6-diaminopimelate ligase (EC 6.3.2.13). Genes: murE (FGD71_037575, A0A505D310)
  UDP-N-acetyl-alpha-D-muramoyl-L-alanyl-D-glutamate + meso-2,6-diaminopimelate + ATP = UDP-N-acetyl-alpha-D-muramoyl-L-alanyl-gamma-D-glutamyl-meso-2,6-diaminopimelate + ADP + phosphate + H(+) [RHEA:23676]
Member: UDP-N-acetylmuramoyl-tripeptide--D-alanyl-D-alanine ligase (EC 6.3.2.10). Genes: murF (FGD71_037570, A0A505DDC5)
  D-alanyl-D-alanine + UDP-N-acetyl-alpha-D-muramoyl-L-alanyl-gamma-D-glutamyl-meso-2,6-diaminopimelate + ATP = UDP-N-acetyl-alpha-D-muramoyl-L-alanyl-gamma-D-glutamyl-meso-2,6-diaminopimeloyl-D-alanyl-D-alanine + ADP + phosphate + H(+) [RHEA:28374]
Member: phospho-N-acetylmuramoyl-pentapeptide-transferase (EC 2.7.8.13). Genes: mraY (FGD71_037565, A0A505D662)
  UDP-N-acetyl-alpha-D-muramoyl-L-alanyl-gamma-D-glutamyl-meso-2,6-diaminopimeloyl-D-alanyl-D-alanine + di-trans,octa-cis-undecaprenyl phosphate = di-trans,octa-cis-undecaprenyl diphospho-N-acetyl-alpha-D-muramoyl-L-alanyl-D-glutamyl-meso-2,6-diaminopimeloyl-D-alanyl-D-alanine + UMP [RHEA:28386]
Member: undecaprenyldiphospho-muramoylpentapeptide beta-N-acetylglucosaminyltransferase (EC 2.4.1.227). Genes: murG (FGD71_037550, A0A505D4Q2)
  di-trans,octa-cis-undecaprenyl diphospho-N-acetyl-alpha-D-muramoyl-L-alanyl-D-glutamyl-meso-2,6-diaminopimeloyl-D-alanyl-D-alanine + UDP-N-acetyl-alpha-D-glucosamine = di-trans,octa-cis-undecaprenyl diphospho-[N-acetyl-alpha-D-glucosaminyl-(1->4)]-N-acetyl-alpha-D-muramoyl-L-alanyl-D-glutamyl-meso-2,6-diaminopimeloyl-D-alanyl-D-alanine + UDP + H(+) [RHEA:31227]
Member: lipid II isoglutaminyl synthase (glutamine-hydrolyzing) (EC 6.3.5.13); glutaminase (EC 3.5.1.2). Genes: gatD (FGD71_030915, A0A505D9U1)
  beta-D-GlcNAc-(1->4)-Mur2Ac(oyl-L-Ala-gamma-D-Glu-L-Lys-D-Ala-D-Ala)-di-trans,octa-cis-undecaprenyl diphosphate + L-glutamine + ATP + H2O = beta-D-GlcNAc-(1->4)-Mur2Ac(oyl-L-Ala-D-isoglutaminyl-L-Lys-D-Ala-D-Ala)-di-trans,octa-cis-undecaprenyl diphosphate + L-glutamate + ADP + phosphate + H(+) [RHEA:57928]
  L-glutamine + H2O = L-glutamate + NH4(+) [RHEA:15889]
Member: lipid II isoglutaminyl synthase (glutamine-hydrolyzing) (EC 6.3.5.13). Genes: murT (FGD71_030920, A0A505DH67)
  beta-D-GlcNAc-(1->4)-Mur2Ac(oyl-L-Ala-gamma-D-Glu-L-Lys-D-Ala-D-Ala)-di-trans,octa-cis-undecaprenyl diphosphate + L-glutamine + ATP + H2O = beta-D-GlcNAc-(1->4)-Mur2Ac(oyl-L-Ala-D-isoglutaminyl-L-Lys-D-Ala-D-Ala)-di-trans,octa-cis-undecaprenyl diphosphate + L-glutamate + ADP + phosphate + H(+) [RHEA:57928]
  beta-D-GlcNAc-(1->4)-Mur2Ac(oyl-L-Ala-gamma-D-Glu-L-Lys-D-Ala-D-Ala)-di-trans,octa-cis-undecaprenyl diphosphate + ATP = beta-D-GlcNAc-(1->4)-Mur2Ac(oyl-L-Ala-gamma-D-O-P-Glu-L-Lys-D-Ala-D-Ala)-di-trans,octa-cis-undecaprenyl diphosphate + ADP [RHEA:59488]
  beta-D-GlcNAc-(1->4)-Mur2Ac(oyl-L-Ala-gamma-D-O-P-Glu-L-Lys-D-Ala-D-Ala)-di-trans,octa-cis-undecaprenyl diphosphate + NH4(+) = beta-D-GlcNAc-(1->4)-Mur2Ac(oyl-L-Ala-D-isoglutaminyl-L-Lys-D-Ala-D-Ala)-di-trans,octa-cis-undecaprenyl diphosphate + phosphate + H(+) [RHEA:57932]
Other members. Genes: FGD71_042400 (A0A505CXL8), FGD71_038800 (A0A505CZK1), FGD71_042405 (A0A505D3U9), FGD71_026160 (A0A505D6R4), FGD71_019775 (A0A505D9Y4), FGD71_042100 (A0A505DAE7), FGD71_029475 (A0A505DDQ7), FGD71_001035 (A0A505DRS4)

Pathway: peptidoglycan biosynthesis (cell wall biogenesis) in Streptomyces sporangiiformans.
